Heme biosynthesis in Pseudohongiella spirulinae KCTC 32221

Genome GCF_001444425.1 (Gammaproteobacteria); 13 of 14 orthologous groups present.

- GlnS, Glutamyl-tRNA synthetase (COG0008; EC 6.1.1.17): PS2015_RS07390 (WP_058021609.1, 509 aa), PS2015_RS09420 (WP_058021981.1, 579 aa), PS2015_RS11800 (WP_058022425.1, 301 aa)
  tRNA(Glu) + L-glutamate + ATP = L-glutamyl-tRNA(Glu) + AMP + diphosphate
- HemA, Glutamyl-tRNA reductase (COG0373; EC 1.2.1.70): PS2015_RS03780 (WP_058020976.1, 435 aa)
  (S)-4-amino-5-oxopentanoate + tRNA(Glu) + NADP(+) = L-glutamyl-tRNA(Glu) + NADPH + H(+)
- HemL, Glutamate-1-semialdehyde aminotransferase (COG0001; EC 5.4.3.8): PS2015_RS12525 (WP_058022548.1, 434 aa)
  (S)-4-amino-5-oxopentanoate = 5-aminolevulinate
- HemB, Delta-aminolevulinic acid dehydratase (porphobilinogen synthase) (COG0113; EC 4.2.1.24): PS2015_RS02140 (WP_257721212.1, 336 aa)
  2 5-aminolevulinate = porphobilinogen + 2 H2O + H(+)
- HemC, Porphobilinogen deaminase (COG0181; EC 2.5.1.61): PS2015_RS02105 (WP_058020614.1, 310 aa)
  4 porphobilinogen + H2O = hydroxymethylbilane + 4 NH4(+)
- HemD, Uroporphyrinogen-III synthase (COG1587; EC 4.2.1.75): PS2015_RS02110 (WP_058020615.1, 262 aa)
  hydroxymethylbilane = uroporphyrinogen III + H2O
- HemE, Uroporphyrinogen-III decarboxylase (COG0407; EC 4.1.1.37): PS2015_RS13455 (WP_082628140.1, 354 aa)
  uroporphyrinogen III + 4 H(+) = coproporphyrinogen III + 4 CO2
- HemF, Coproporphyrinogen III oxidase, oxygen-dependent (COG0408; EC 1.3.3.3): PS2015_RS00085 (WP_058020251.1, 310 aa)
  coproporphyrinogen III + O2 + 2 H(+) = protoporphyrinogen IX + 2 CO2 + 2 H2O
- HemN, Coproporphyrinogen III oxidase, SAM-dependent (COG0635; EC 1.3.98.3): PS2015_RS00760 (WP_058020373.1, 399 aa)
  coproporphyrinogen III + 2 S-adenosyl-L-methionine = protoporphyrinogen IX + 2 5'-deoxyadenosine + 2 L-methionine + 2 CO2
- HemY, Protoporphyrinogen IX oxidase (COG1232; EC 1.3.3.4): PS2015_RS12835 (WP_058022606.1, 427 aa)
  protoporphyrinogen IX + 3 O2 = protoporphyrin IX + 3 H2O2
- HemJ, Protoporphyrinogen oxidase HemJ (COG1981; EC 1.3.99.-): PS2015_RS12510 (WP_058022546.1, 140 aa)
- HemH, Protoheme ferro-lyase (ferrochelatase) (COG0276; EC 4.99.1.1): PS2015_RS01745 (WP_058020553.1, 359 aa)
- CysG2, Siroheme synthase (precorrin-2 oxidase/ferrochelatase domain) (COG1648; EC 1.3.1.76): PS2015_RS07735 (WP_058021666.1, 463 aa)
  precorrin-2 + NAD(+) = sirohydrochlorin + NADH + 2 H(+)
Not found in this genome: FldA (COG0716)
